A KEGG organism pathway
Organism: Qipengyuania soli (Prokaryotes > Bacteria > Alphaproteobacteria > Qipengyuania)
Derived from the reference map by orthology, which does not show that the pathway is active here.

Reactions
* 1-Acyl-sn-glycerol 3-phosphate => Phosphatidate. Phosphatidate + CoA <=> 1-Acyl-sn-glycerol 3-phosphate + Acyl-CoA (R02241, EC 2.3.1.51). Catalysed by 1-acyl-sn-glycerol-3-phosphate acyltransferase: IRL76_14315.
* 1,2-Diacyl-sn-glycerol => Triacylglycerol. Triacylglycerol + CoA <=> 1,2-Diacyl-sn-glycerol + Acyl-CoA (R02251, EC 2.3.1.20). Catalysed by wax synthase / diacylglycerol O-acyltransferase: IRL76_02955.
* Glycerol => sn-Glycerol 3-phosphate. ATP + Glycerol <=> ADP + sn-Glycerol 3-phosphate (R00847, EC 2.7.1.30). Catalysed by glycerol kinase: IRL76_01265.
* Acyl phosphate + sn-Glycerol 3-phosphate => 1-Acyl-sn-glycerol 3-phosphate. Acyl phosphate + sn-Glycerol 3-phosphate <=> 1-Acyl-sn-glycerol 3-phosphate + Orthophosphate (R12241, EC 2.3.1.275). Catalysed by acyl phosphate:glycerol-3-phosphate acyltransferase: plsY (IRL76_08060).
* Digalactosyl-diacylglycerol => 1,2-Diacyl-3-beta-D-galactosyl-sn-glycerol. Digalactosyl-diacylglycerol + H2O <=> 1,2-Diacyl-3-beta-D-galactosyl-sn-glycerol + D-Galactose (R04470, EC 3.2.1.22). Catalysed by alpha-galactosidase: IRL76_00815.
* 1,2-Diacyl-sn-glycerol => 1,2-Diacyl-3-alpha-D-glucosyl-sn-glycerol. UDP-glucose + 1,2-Diacyl-sn-glycerol <=> UDP + 1,2-Diacyl-3-alpha-D-glucosyl-sn-glycerol (R10850, EC 2.4.1.337). Catalysed by 1,2-diacylglycerol 3-alpha-glucosyltransferase/glucuronosyltransferase: IRL76_12605.
* D-Glyceraldehyde <=> D-Glycerate. D-Glyceraldehyde + NAD+ + H2O <=> D-Glycerate + NADH + H+ (R01752, EC 1.2.1.3). Catalysed by aldehyde dehydrogenase (NAD+): IRL76_10905.
* D-Glycerate => 3-Phospho-D-glycerate. ATP + D-Glycerate <=> ADP + 3-Phospho-D-glycerate (R01514, EC 2.7.1.31). Catalysed by D-glycerate 3-kinase: IRL76_14180.
* Acyl-[acyl-carrier protein] => Acyl phosphate. Acyl-[acyl-carrier protein] + Orthophosphate <=> Acyl phosphate + Acyl-carrier protein (R12240, EC 2.3.1.274). Catalysed by phosphate acyltransferase: plsX (IRL76_08410).

This pathway is Glycerolipid metabolism - Qipengyuania soli.
KEGG pathway qso00561
Class: Metabolism > Lipid metabolism
